Organism: Falsochrobactrum shanghaiense. Proteins placed by automatic annotation (unreviewed entries).

Member: 3-hydroxyacyl-CoA dehydrogenase (EC 1.1.1.35). Genes: DKP76_04830 (A0A316J8Y2)
  a (3S)-3-hydroxyacyl-CoA + NAD(+) = a 3-oxoacyl-CoA + NADH + H(+) [RHEA:22432]

Pathway: fatty acid beta-oxidation (lipid metabolism) in Falsochrobactrum shanghaiense.
